Organism: Actinacidiphila alni. Proteins placed by automatic annotation (unreviewed entries).

Member: D-alanine--D-alanine ligase (EC 6.3.2.4). Genes: ddl (SAMN05216251_11530, A0A1I2IVE3), ddl (SAMN05216251_121121, A0A1I2K6X7)
  2 D-alanine + ATP = D-alanyl-D-alanine + ADP + phosphate + H(+) [RHEA:11224]
Member: UDP-N-acetylmuramate dehydrogenase (EC 1.3.1.98). Genes: murB (SAMN05216251_105166, A0A1I2DB61)
  UDP-N-acetyl-alpha-D-muramate + NADP(+) = UDP-N-acetyl-3-O-(1-carboxyvinyl)-alpha-D-glucosamine + NADPH + H(+) [RHEA:12248]
Member: UDP-N-acetylmuramoyl-L-alanine--D-glutamate ligase (EC 6.3.2.9). Genes: murD (SAMN05216251_109242, A0A1I2GS95)
  UDP-N-acetyl-alpha-D-muramoyl-L-alanine + D-glutamate + ATP = UDP-N-acetyl-alpha-D-muramoyl-L-alanyl-D-glutamate + ADP + phosphate + H(+) [RHEA:16429]
Member: UDP-N-acetylglucosamine 1-carboxyvinyltransferase (EC 2.5.1.7). Genes: murA (SAMN05216251_12211, A0A1I2KAC5)
  phosphoenolpyruvate + UDP-N-acetyl-alpha-D-glucosamine = UDP-N-acetyl-3-O-(1-carboxyvinyl)-alpha-D-glucosamine + phosphate [RHEA:18681]
Member: UDP-N-acetylmuramate--L-alanine ligase (EC 6.3.2.8). Genes: murC (SAMN05216251_10641, A0A1I2E636)
  UDP-N-acetyl-alpha-D-muramate + L-alanine + ATP = UDP-N-acetyl-alpha-D-muramoyl-L-alanine + ADP + phosphate + H(+) [RHEA:23372]
Member: UDP-N-acetylmuramoyl-L-alanyl-D-glutamate--2,6-diaminopimelate ligase (EC 6.3.2.13). Genes: murE (SAMN05216251_109245, A0A1I2GSU0)
  UDP-N-acetyl-alpha-D-muramoyl-L-alanyl-D-glutamate + meso-2,6-diaminopimelate + ATP = UDP-N-acetyl-alpha-D-muramoyl-L-alanyl-gamma-D-glutamyl-meso-2,6-diaminopimelate + ADP + phosphate + H(+) [RHEA:23676]
Member: UDP-N-acetylmuramoyl-tripeptide--D-alanyl-D-alanine ligase (EC 6.3.2.10). Genes: murF (SAMN05216251_109244, A0A1I2GQ82), murF (SAMN05216251_11528, A0A1I2IXI0)
  D-alanyl-D-alanine + UDP-N-acetyl-alpha-D-muramoyl-L-alanyl-gamma-D-glutamyl-meso-2,6-diaminopimelate + ATP = UDP-N-acetyl-alpha-D-muramoyl-L-alanyl-gamma-D-glutamyl-meso-2,6-diaminopimeloyl-D-alanyl-D-alanine + ADP + phosphate + H(+) [RHEA:28374]
Member: phospho-N-acetylmuramoyl-pentapeptide-transferase (EC 2.7.8.13). Genes: mraY (SAMN05216251_109243, A0A1I2GTD0)
  UDP-N-acetyl-alpha-D-muramoyl-L-alanyl-gamma-D-glutamyl-meso-2,6-diaminopimeloyl-D-alanyl-D-alanine + di-trans,octa-cis-undecaprenyl phosphate = di-trans,octa-cis-undecaprenyl diphospho-N-acetyl-alpha-D-muramoyl-L-alanyl-D-glutamyl-meso-2,6-diaminopimeloyl-D-alanyl-D-alanine + UMP [RHEA:28386]
Member: undecaprenyldiphospho-muramoylpentapeptide beta-N-acetylglucosaminyltransferase (EC 2.4.1.227). Genes: murG (SAMN05216251_109240, A0A1I2GSG4)
  di-trans,octa-cis-undecaprenyl diphospho-N-acetyl-alpha-D-muramoyl-L-alanyl-D-glutamyl-meso-2,6-diaminopimeloyl-D-alanyl-D-alanine + UDP-N-acetyl-alpha-D-glucosamine = di-trans,octa-cis-undecaprenyl diphospho-[N-acetyl-alpha-D-glucosaminyl-(1->4)]-N-acetyl-alpha-D-muramoyl-L-alanyl-D-glutamyl-meso-2,6-diaminopimeloyl-D-alanyl-D-alanine + UDP + H(+) [RHEA:31227]
Member: lipid II isoglutaminyl synthase (glutamine-hydrolyzing) (EC 6.3.5.13); glutaminase (EC 3.5.1.2). Genes: gatD (SAMN05216251_103340, A0A1I2B3G7)
  beta-D-GlcNAc-(1->4)-Mur2Ac(oyl-L-Ala-gamma-D-Glu-L-Lys-D-Ala-D-Ala)-di-trans,octa-cis-undecaprenyl diphosphate + L-glutamine + ATP + H2O = beta-D-GlcNAc-(1->4)-Mur2Ac(oyl-L-Ala-D-isoglutaminyl-L-Lys-D-Ala-D-Ala)-di-trans,octa-cis-undecaprenyl diphosphate + L-glutamate + ADP + phosphate + H(+) [RHEA:57928]
  L-glutamine + H2O = L-glutamate + NH4(+) [RHEA:15889]
Member: lipid II isoglutaminyl synthase (glutamine-hydrolyzing) (EC 6.3.5.13). Genes: murT (SAMN05216251_103341, A0A1I2B4E3)
  beta-D-GlcNAc-(1->4)-Mur2Ac(oyl-L-Ala-gamma-D-Glu-L-Lys-D-Ala-D-Ala)-di-trans,octa-cis-undecaprenyl diphosphate + L-glutamine + ATP + H2O = beta-D-GlcNAc-(1->4)-Mur2Ac(oyl-L-Ala-D-isoglutaminyl-L-Lys-D-Ala-D-Ala)-di-trans,octa-cis-undecaprenyl diphosphate + L-glutamate + ADP + phosphate + H(+) [RHEA:57928]
  beta-D-GlcNAc-(1->4)-Mur2Ac(oyl-L-Ala-gamma-D-Glu-L-Lys-D-Ala-D-Ala)-di-trans,octa-cis-undecaprenyl diphosphate + ATP = beta-D-GlcNAc-(1->4)-Mur2Ac(oyl-L-Ala-gamma-D-O-P-Glu-L-Lys-D-Ala-D-Ala)-di-trans,octa-cis-undecaprenyl diphosphate + ADP [RHEA:59488]
  beta-D-GlcNAc-(1->4)-Mur2Ac(oyl-L-Ala-gamma-D-O-P-Glu-L-Lys-D-Ala-D-Ala)-di-trans,octa-cis-undecaprenyl diphosphate + NH4(+) = beta-D-GlcNAc-(1->4)-Mur2Ac(oyl-L-Ala-D-isoglutaminyl-L-Lys-D-Ala-D-Ala)-di-trans,octa-cis-undecaprenyl diphosphate + phosphate + H(+) [RHEA:57932]
Other members. Genes: SAMN05216251_101441 (A0A1I1XLE3), SAMN05216251_105347 (A0A1I2DQB4), SAMN05216251_10723 (A0A1I2EYE6), SAMN05216251_111147 (A0A1I2HQA5), SAMN05216251_1127 (A0A1I2HYC4), SAMN05216251_118106 (A0A1I2JQ11), SAMN05216251_118107 (A0A1I2JQ25), SAMN05216251_13014 (A0A1I2LR16)

Pathway: peptidoglycan biosynthesis (cell wall biogenesis) in Actinacidiphila alni.
